# Amino acid metabolism > biosynthesis > aspartate family > aspartate-derived amino acids > aspartate kinase

Organism: Allium sativum
Source: MapMan bin assignment (PLAZA 5.0)

Genes assigned to this bin (1):
- Asa6G05022

Identifier: 4.1.2.2.1
Parent bin: Amino acid metabolism > biosynthesis > aspartate family > aspartate-derived amino acids
